Nucleocytoplasmic transport - Pyrobaculum arsenaticum
KEGG pathway pas03013
Organism: Pyrobaculum arsenaticum (Prokaryotes > Archaea > Thermoproteota > Pyrobaculum)
Genes are placed on KEGG's reference pathway by orthology. The organism may not use every step.
Class: Genetic Information Processing > Translation

[Genes]
Pars_0756: translation elongation factor 1A GTP binding domain family [K03231]
Pars_1362: translation elongation factor 1A (EF-1A/EF-Tu) [K03231]
Pars_1840: NMD3 [K07562]
